L-methionine biosynthesis via de novo pathway in Halobellus limi

Class: Amino-acid biosynthesis. Proteins placed by automatic annotation (unreviewed entries).

Sub-pathway: L-homoserine from L-aspartate
Step 1 of 3: aspartate kinase (EC 2.7.2.4). Genes: SAMN04488133_1455 (A0A1H5X004)
  L-aspartate + ATP = 4-phospho-L-aspartate + ADP [RHEA:23776]

Sub-pathway: O-acetyl-L-homoserine from L-homoserine
Step 1 of 1: homoserine O-acetyltransferase (EC 2.3.1.31). Genes: metXA (SAMN04488133_1306, A0A1H5WKV4)
  L-homoserine + acetyl-CoA = O-acetyl-L-homoserine + CoA [RHEA:13701]

Not placed at a step:
Other members. Genes: metE (SAMN04488133_0458, A0A1H5U413), SAMN04488133_1102 (A0A1H5VXC0)
